Proteasomal Pup-dependent pathway in Bifidobacterium moukalabense DSM 27321

Class: Protein degradation. Proteins placed by automatic annotation (unreviewed entries).

Other members. Genes: pup (BMOU_1999, W4N7S2), pafA (BMOU_2000, W4N7W7)
